Target: ARHGAP18
Organism: Homo sapiens
Evidence: text mining, prediction, high-throughput screens or automatic expansion of pathway diagrams; not curated as such by hand
Identifier: Q8N392
Protein name: Rho GTPase-activating protein 18

Text-mined or predicted regulation:
1. SP1 (Transcription factor Sp1) induces transcription of ARHGAP18 [ExTRI; PMID 23018034]
2. STAT1 (Signal transducer and activator of transcription 1-alpha/beta) regulates transcription of ARHGAP18 [PAZAR, DoRothEA confidence D; PMID 17558387]
3. Transcription factors without a cited paper, each regulates transcription of ARHGAP18: ARID3A, ATF3, BATF, CEBPB, CREB3, DUX4, FOSL1, FOSL2, FOXA2, FOXM1, GATA1, HMBOX1, HNF1B, HNF4G, IRF4, JUN, JUNB, JUND, MAFG, MEF2A, MEF2C, MEIS2, MYBL2, NFE2, NFIC, NR3C1, OTX2, PBX2, PBX3, PKNOX1, RUNX2, RUNX3, SOX13, SOX6, SPI1, STAT5A, TBX21, TCF7, TCF7L2, TEAD1, TEAD4, TERF2, ZEB2, ZNF175 [ReMap, DoRothEA confidence D]; CEBPA, FOS, HNF4A, TAL1 [PAZAR, ReMap, DoRothEA confidence B]; CTCF, ESR1, ETS1, FOXA1, GATA2, GATA3, MITF, TFAP2C [PAZAR, DoRothEA confidence D]; IKZF1 [ARACNe-GTEx, ReMap, DoRothEA confidence C]